One subsystem of AGORA2 Capnocytophaga ochracea str Holt 25, a genome-scale metabolic model of Capnocytophaga ochracea str Holt 25, version 2.01: 169 reactions and 35 genes (part 1 of 2).

- 1-acyl-sn-glycerol 3-phosphate(2-) + Dodecanoyl-ACP (n-C12:0ACP) => acyl carrier protein + 1,2-didodecanoyl-sn-glycerol 3-phosphate in the cytosol. 1-tetradecanoyl-sn-glycerol 3-phosphate O-acyltransferase (n-C12:0) (EC 2.3.1.51), encoded by WP_002673615.1 or HMPREF1319_RS09070. MetaNetX MNXR68311.
- 2-methylbutanoyl-CoA(4-) + acyl carrier protein <=> 2-methylbutanoyl-ACP,2-methylbutyryl-ACP + CoA in the cytosol. 2-methylbutanoyl-CoA[acyl-carrier-protein] transferase (EC 2.3.1.180), encoded by WP_002670954.1 or HMPREF1319_RS10780. MetaNetX MNXR53357.
- 14-methyl-hexa-decanoyl-ACP + CoA <=> acyl carrier protein + fa12coa,Anteiso-C17:0 CoA Anteisoheptadecanoyl-CoA in the cytosol. 14-methyl-hexa-decanoyl-ACP[acyl-carrier-protein] transferase (EC 2.3.1.180), encoded by WP_002670954.1 or HMPREF1319_RS10780. MetaNetX MNXR53361.
- 12-methyl-tetra-decanoyl-ACP + CoA <=> acyl carrier protein + fa4coa,Anteiso-C15:0 CoA Anteisopentadecanoyl-CoA in the cytosol. 12-methyl-tetra-decanoyl-ACP[acyl-carrier-protein] transferase (EC 2.3.1.180), encoded by HMPREF1319_RS10780 or WP_002670954.1. MetaNetX MNXR53360.
- acyl carrier protein + isobutyryl-CoA(4-) <=> 2-methylpropionyl-ACP,isobutyryl-ACP + CoA in the cytosol. 2-methylpropionyl-CoA[acyl-carrier-protein] transferase (EC 2.3.1.180), encoded by HMPREF1319_RS10780 or WP_002670954.1. MetaNetX MNXR53359.
- 14-methyl-pentadecanoyl-ACP + CoA <=> acyl carrier protein + fa6coa,Iso-C16:0 CoA Isohexadecanoyl-CoA in the cytosol. 14-methyl-pentadecanoyl-ACP[acyl-carrier-protein] transferase (EC 2.3.1.180), encoded by HMPREF1319_RS10780 or WP_002670954.1. MetaNetX MNXR53365.
- 15-methyl-hexa-decanoyl-ACP + CoA <=> acyl carrier protein + fa11coa, Iso-C17:0 CoA Isoheptadecanoyl-CoA in the cytosol. 15-methyl-hexa-decanoyl-ACP[acyl-carrier-protein] transferase (EC 2.3.1.180), encoded by WP_002670954.1 or HMPREF1319_RS10780. MetaNetX MNXR53363.
- 13-methyl-tetra-decanoyl-ACP + CoA <=> acyl carrier protein + fa3coa,Iso-C15:0 CoA Isopentadecanoyl-CoA in the cytosol. 13-methyl-tetra-decanoyl-ACP[acyl-carrier-protein] transferase (EC 2.3.1.180), encoded by WP_002670954.1 or HMPREF1319_RS10780. MetaNetX MNXR53362.
- 12-methyl-tridecanoyl-ACP + CoA <=> acyl carrier protein + fa1coa,Iso-C14:0 CoA Isotetradecanoyl-CoA in the cytosol. 12-methyl-tridecanoyl-ACP[acyl-carrier-protein] transferase (EC 2.3.1.180), encoded by WP_002670954.1 or HMPREF1319_RS10780. MetaNetX MNXR53364.
- acyl carrier protein + Isovaleryl-CoA <=> 3-methylbutanoyl-ACP,isovaleryl-ACP + CoA in the cytosol. 3-methylbutanoyl-CoA[acyl-carrier-protein] transferase (EC 2.3.1.180), encoded by WP_002670954.1 or HMPREF1319_RS10780. MetaNetX MNXR53358.
- CoA + Palmitoyl-ACP (n-C16:0ACP) <=> acyl carrier protein + Palmitoyl-CoA (n-C16:0CoA) in the cytosol. hexadecanoyl-ACP[acyl-carrier-protein] transferase (EC 2.3.1.180), encoded by WP_002670954.1 or HMPREF1319_RS10780. MetaNetX MNXR78083.
- CoA + Octadecanoyl-ACP (n-C18:0ACP) <=> acyl carrier protein + Stearoyl-CoA (n-C18:0CoA) in the cytosol. stearyl-ACP[acyl-carrier-protein] transferase (EC 2.3.1.180), encoded by HMPREF1319_RS10780 or WP_002670954.1. MetaNetX MNXR53368.
- CoA + Myristoyl-ACP (n-C14:0ACP) <=> acyl carrier protein + Tetradecanoyl-CoA (n-C14:0CoA) in the cytosol. tetradecanoyl-ACP[acyl-carrier-protein] transferase (EC 2.3.1.180), encoded by WP_002670954.1 or HMPREF1319_RS10780. MetaNetX MNXR53366.
- 1-tetradecanoyl-sn-glycerol 3-phosphate + Tetradecanoyl-CoA (n-C14:0CoA) => CoA + 1,2-ditetradecanoyl-sn-glycerol 3-phosphate in the cytosol. myristoyl-1-acylglycerol-3-phosphate O-acyltransferase (EC 2.3.1.51), encoded by WP_002673615.1 or HMPREF1319_RS09070. MetaNetX MNXR94333.
- CTP + H+ + 1,2-ditetradecanoyl-sn-glycerol 3-phosphate => CDP-1,2-ditetradecanoylglycerol + Diphosphate in the cytosol. CDP-diacylglycerol synthetase (n-C14:0) (EC 2.7.7.41), encoded by WP_002671016.1 or WP_002671207.1 or HMPREF1319_RS10935 or HMPREF1319_RS09790. MetaNetX MNXR82152.
- CDP-1,2-ditetradecanoylglycerol + Glycerol 3-phosphate => CMP + H+ + Phosphatidylglycerophosphate (ditetradecanoyl, n-C14:0) in the cytosol. Phosphatidylglycerol synthase (n-C14:0) (EC 2.7.8.5), encoded by HMPREF1319_RS10940. MetaNetX MNXR69693.
- CDP-1,2-ditetradecanoylglycerol + L-serine => CMP + H+ + phosphatidylserine (ditetradecanoyl, n-C14:0) in the cytosol. Phosphatidylserine syntase (n-C14:0) (EC 2.7.8.8), encoded by HMPREF1319_RS07315. MetaNetX MNXR69813.
- H+ + phosphatidylserine (ditetradecanoyl, n-C14:0) => CO2 + phosphatidylethanolamine (ditetradecanoyl, n-C14:0) in the cytosol. Phosphatidylserine decarboxylase (n-C14:0) (EC 4.1.1.65), encoded by WP_002672133.1 or HMPREF1319_RS01905. MetaNetX MNXR69802.
- 1-octadecanoyl-sn-glycerol 3-phosphate + Stearoyl-CoA (n-C18:0CoA) => CoA + 1,2-dioctadecanoyl-sn-glycerol 3-phosphate in the cytosol. stearoyl-1-acylglycerol-3-phosphate O-acyltransferase (EC 2.3.1.51), encoded by HMPREF1319_RS09070 or WP_002673615.1. MetaNetX MNXR94334.
- CTP + H+ + 1,2-dioctadecanoyl-sn-glycerol 3-phosphate => CDP-1,2-dioctadecanoylglycerol + Diphosphate in the cytosol. CDP-diacylglycerol synthetase (n-C18:0) (EC 2.7.7.41), encoded by HMPREF1319_RS09790 or HMPREF1319_RS10935 or WP_002671016.1 or WP_002671207.1. MetaNetX MNXR82154.
- CDP-1,2-dioctadecanoylglycerol + Glycerol 3-phosphate => CMP + H+ + Phosphatidylglycerophosphate (dioctadecanoyl, n-C18:0) in the cytosol. Phosphatidylglycerol synthase (n-C18:0) (EC 2.7.8.5), encoded by HMPREF1319_RS10940. MetaNetX MNXR69698.
- H2O + Phosphatidylglycerophosphate (dioctadecanoyl, n-C18:0) => Phosphatidylglycerol (dioctadecanoyl, n-C18:0) + phosphate in the cytosol. phosphatidylglycerol phosphate phosphatase (n-C18:0) (EC 3.1.3.27), no gene assigned. MetaNetX MNXR69686.
- 2 Phosphatidylglycerol (dioctadecanoyl, n-C18:0) <=> cardiolipin (tetraoctadecanoyl, n-C18:0) + Glycerol in the cytosol. stearoyl-cardiolipin synthase (EC 2.7.8.-), encoded by HMPREF1319_RS09255. MetaNetX MNXR80555.
- 2 Phosphatidylglycerol (ditetradecanoyl, n-C14:0) <=> cardiolipin (tetratetradecanoyl, n-C14:0) + Glycerol in the cytosol. myristoyl-cardiolipin synthase (EC 2.7.8.-), encoded by HMPREF1319_RS09255. MetaNetX MNXR94338.
- 2 Phosphatidylglycerol (dihexadecanoyl, n-C16:0) <=> cardiolipin (tetrahexadecanoyl, n-C16:0) + Glycerol in the cytosol. palmitoyl-cardiolipin synthase (EC 2.7.8.-), encoded by HMPREF1319_RS09255. MetaNetX MNXR80553.
- 2 Phosphatidylglycerol (12-methyl-tetradecanoyl, anteiso-C15) <=> cardiolipin (12-methyl-tetradecanoyl, anteiso-C15) + Glycerol in the cytosol. anteisopentadecanoyl-cardiolipin synthase (EC 2.7.8.-), encoded by HMPREF1319_RS09255. MetaNetX MNXR80560.
- 2 Phosphatidylglycerol (14-methyl-hexadecanoyl, anteiso-C17) <=> cardiolipin (14-methyl-hexadecanoyl, anteiso-C17) + Glycerol in the cytosol. anteisoheptadecanoyl-cardiolipin synthase (EC 2.7.8.-), encoded by HMPREF1319_RS09255. MetaNetX MNXR80557.
- 2 Phosphatidylglycerol (12-methyltridecanoyl, iso-C14) <=> cardiolipin (12-methyl-tridecanoyl, iso-C14) + Glycerol in the cytosol. isotetradecanoyl-cardiolipin synthase (EC 2.7.8.-), encoded by HMPREF1319_RS09255. MetaNetX MNXR80558.
- 2 Phosphatidylglycerol (13-methyltetradecanoyl, iso-C15) <=> cardiolipin (13-methyl-tetradecanoyl, iso-C15) + Glycerol in the cytosol. isopentadecanoyl-cardiolipin synthase (EC 2.7.8.-), encoded by HMPREF1319_RS09255. MetaNetX MNXR80559.
- 2 Phosphatidylglycerol (14-methylpentadecanoyl, iso-C16) <=> cardiolipin (14-methyl-pentadecanoyl, iso-C16) + Glycerol in the cytosol. isohexadecanoyl-cardiolipin synthase (EC 2.7.8.-), encoded by HMPREF1319_RS09255. MetaNetX MNXR80561.
- 2 Phosphatidylglycerol (15-methyl-hexadecanoyl, iso-C17) <=> cardiolipin (15-methyl-hexadecanoyl, iso-C17) + Glycerol in the cytosol. isoheptadecanoyl-cardiolipin synthase (EC 2.7.8.-), encoded by HMPREF1319_RS09255. MetaNetX MNXR80556.
- CDP-1,2-dioctadecanoylglycerol + L-serine => CMP + H+ + phosphatidylserine (dioctadecanoyl, n-C18:0) in the cytosol. Phosphatidylserine syntase (n-C18:0) (EC 2.7.8.8), encoded by HMPREF1319_RS07315. MetaNetX MNXR69817.
- H+ + phosphatidylserine (dioctadecanoyl, n-C18:0) => CO2 + phosphatidylethanolamine (dioctadecanoyl, n-C18:0) in the cytosol. Phosphatidylserine decarboxylase (n-C18:0) (EC 4.1.1.65), encoded by HMPREF1319_RS01905 or WP_002672133.1. MetaNetX MNXR69806.
- 1-hexadecanoyl-sn-glycerol 3-phosphate + Palmitoyl-CoA (n-C16:0CoA) => CoA + 1,2-dihexadecanoyl-sn-glycerol 3-phosphate in the cytosol. palmitoyl-1-acylglycerol-3-phosphate O-acyltransferase (EC 2.3.1.51), encoded by WP_002673615.1 or HMPREF1319_RS09070. MetaNetX MNXR94332.
- CTP + H+ + 1,2-dihexadecanoyl-sn-glycerol 3-phosphate => CDP-1,2-dihexadecanoylglycerol + Diphosphate in the cytosol. CDP-diacylglycerol synthetase (n-C16:0) (EC 2.7.7.41), encoded by WP_002671016.1 or WP_002671207.1 or HMPREF1319_RS10935 or HMPREF1319_RS09790. MetaNetX MNXR82153.
- CDP-1,2-dihexadecanoylglycerol + Glycerol 3-phosphate => CMP + H+ + Phosphatidylglycerophosphate (dihexadecanoyl, n-C16:0) in the cytosol. Phosphatidylglycerol synthase (n-C16:0) (EC 2.7.8.5), encoded by HMPREF1319_RS10940. MetaNetX MNXR69695.
- CDP-1,2-dihexadecanoylglycerol + L-serine => CMP + H+ + phosphatidylserine (dihexadecanoyl, n-C16:0) in the cytosol. Phosphatidylserine syntase (n-C16:0) (EC 2.7.8.8), encoded by HMPREF1319_RS07315. MetaNetX MNXR69815.
- H+ + phosphatidylserine (dihexadecanoyl, n-C16:0) => CO2 + phosphatidylethanolamine (dihexadecanoyl, n-C16:0) in the cytosol. Phosphatidylserine decarboxylase (n-C16:0) (EC 4.1.1.65), encoded by WP_002672133.1 or HMPREF1319_RS01905. MetaNetX MNXR69804.
- 1-isotetradecanoyl-sn-glycerol 3-phosphate (12-methyl-tridecanoyl, iso-C14) + fa1coa,Iso-C14:0 CoA Isotetradecanoyl-CoA => CoA + H+ + 1,2-diisotetradecanoyl-sn-glycerol 3-phosphate (12-methyl-tridecanoyl, iso-C14) in the cytosol. isotetradecanoyl-1-acylglycerol-3-phosphate O-acyltransferase (EC 2.3.1.51), encoded by WP_002673615.1 or HMPREF1319_RS09070. MetaNetX MNXR28673.
- CTP + H+ + 1,2-diisotetradecanoyl-sn-glycerol 3-phosphate (12-methyl-tridecanoyl, iso-C14) => CDP-1,2-diisotetradecanoylglycerol (12-methyl-tridecanoyl, iso-C14) + Diphosphate in the cytosol. isotetradecanoyl-phosphatidate cytidylyltransferase (EC 2.7.7.41), encoded by HMPREF1319_RS09790 or WP_002671016.1 or HMPREF1319_RS10935 or WP_002671207.1. MetaNetX MNXR80503.
- CDP-1,2-diisotetradecanoylglycerol (12-methyl-tridecanoyl, iso-C14) + Glycerol 3-phosphate => CMP + H+ + Phosphatidylglycerophosphate (12-methyltridecanoyl, iso-C14) in the cytosol. isotetradecanoyl-CDPdiacylglycerolsn-glycerol-3-phosphate 3-phosphatidyltransferase (EC 2.7.8.5), encoded by HMPREF1319_RS10940. MetaNetX MNXR28718.
- CDP-1,2-diisotetradecanoylglycerol (12-methyl-tridecanoyl, iso-C14) + L-serine => CMP + H+ + Phosphatidylserine (12-methyl-tridecanoyl, iso-C14) in the cytosol. isotetradecanoyl-CDPdiacylglycerol-serine O-phosphatidyltransferase (EC 2.7.8.8), encoded by HMPREF1319_RS07315. MetaNetX MNXR28685.
- H+ + Phosphatidylserine (12-methyl-tridecanoyl, iso-C14) => CO2 + Phosphatidylethanolamine (12-methyl-tridecanoyl, iso-C14) in the cytosol. isotetradecanoyl-phosphatidylserine decarboxylase (EC 4.1.1.65), encoded by WP_002672133.1 or HMPREF1319_RS01905. MetaNetX MNXR28691.
- 1-isopentadecanoyl-sn-glycerol 3-phosphate (13-methyl-tetradecanoyl, iso-C15) + fa3coa,Iso-C15:0 CoA Isopentadecanoyl-CoA => CoA + H+ + 1,2-diisopentadecanoyl-sn-glycerol 3-phosphate (13-methyl-tetradecanoyl, iso-C15) in the cytosol. isopentadecanoyl-1-acylglycerol-3-phosphate O-acyltransferase (EC 2.3.1.51), encoded by WP_002673615.1 or HMPREF1319_RS09070. MetaNetX MNXR28674.
- CTP + H+ + 1,2-diisopentadecanoyl-sn-glycerol 3-phosphate (13-methyl-tetradecanoyl, iso-C15) => CDP-1,2-diisopentadecanoylglycerol (13-methyl-tetradecanoyl, iso-C15) + Diphosphate in the cytosol. isopentadecanoyl-phosphatidate cytidylyltransferase (EC 2.7.7.41), encoded by HMPREF1319_RS09790 or WP_002671016.1 or WP_002671207.1 or HMPREF1319_RS10935. MetaNetX MNXR80504.
- CDP-1,2-diisopentadecanoylglycerol (13-methyl-tetradecanoyl, iso-C15) + Glycerol 3-phosphate => CMP + H+ + Phosphatidylglycerophosphate (13-methyltetradecanoyl, iso-C15) in the cytosol. isopentadecanoyl-CDPdiacylglycerolsn-glycerol-3-phosphate 3-phosphatidyltransferase (EC 2.7.8.5), encoded by HMPREF1319_RS10940. MetaNetX MNXR28719.
- CDP-1,2-diisopentadecanoylglycerol (13-methyl-tetradecanoyl, iso-C15) + L-serine => CMP + H+ + Phosphatidylserine (13-methyl-tetradecanoyl, iso-C15) in the cytosol. isopentadecanoyl-CDPdiacylglycerol-serine O-phosphatidyltransferase (EC 2.7.8.8), encoded by HMPREF1319_RS07315. MetaNetX MNXR28686.
- H+ + Phosphatidylserine (13-methyl-tetradecanoyl, iso-C15) => CO2 + Phosphatidylethanolamine (13-methyl-tetradecanoyl, iso-C15) in the cytosol. isopentadecanoyl-phosphatidylserine decarboxylase (EC 4.1.1.65), encoded by WP_002672133.1 or HMPREF1319_RS01905. MetaNetX MNXR28692.
- 1-isoheptadecanoyl-sn-glycerol 3-phosphate (15-methyl-hexadecanoyl, iso-C17) + fa11coa, Iso-C17:0 CoA Isoheptadecanoyl-CoA => CoA + 1,2-diisoheptadecanoyl-sn-glycerol 3-phosphate (15-methyl-hexadecanoyl, iso-C17) in the cytosol. isoheptadecanoyl-1-acylglycerol-3-phosphate O-acyltransferase (EC 2.3.1.51), encoded by HMPREF1319_RS09070 or WP_002673615.1. MetaNetX MNXR28672.
- CTP + H+ + 1,2-diisoheptadecanoyl-sn-glycerol 3-phosphate (15-methyl-hexadecanoyl, iso-C17) => CDP-1,2-diisoheptadecanoylglycerol (15-methyl-hexadecanoyl, iso-C17) + Diphosphate in the cytosol. isoheptadecanoyl-phosphatidate cytidylyltransferase (EC 2.7.7.41), encoded by HMPREF1319_RS09790 or HMPREF1319_RS10935 or WP_002671016.1 or WP_002671207.1. MetaNetX MNXR80501.
- CDP-1,2-diisoheptadecanoylglycerol (15-methyl-hexadecanoyl, iso-C17) + Glycerol 3-phosphate => CMP + H+ + Phosphatidylglycerophosphate (15-methyl-hexadecanoyl, iso-C17) in the cytosol. isoheptadecanoyl-CDPdiacylglycerolsn-glycerol-3-phosphate 3-phosphatidyltransferase (EC 2.7.8.5), encoded by HMPREF1319_RS10940. MetaNetX MNXR28716.
- H2O + Phosphatidylglycerophosphate (15-methyl-hexadecanoyl, iso-C17) => Phosphatidylglycerol (15-methyl-hexadecanoyl, iso-C17) + phosphate in the cytosol. isoheptadecanoyl-Phosphatidylglycerophosphate phosphohydrolase (EC 3.1.3.27), no gene assigned. MetaNetX MNXR28722.
- CDP-1,2-diisoheptadecanoylglycerol (15-methyl-hexadecanoyl, iso-C17) + L-serine => CMP + H+ + Phosphatidylserine (15-methyl-hexadecanoyl, iso-C17) in the cytosol. isoheptadecanoyl-CDPdiacylglycerol-serine O-phosphatidyltransferase (EC 2.7.8.8), encoded by HMPREF1319_RS07315. MetaNetX MNXR28683.
- H+ + Phosphatidylserine (15-methyl-hexadecanoyl, iso-C17) => CO2 + Phosphatidylethanolamine (15-methyl-hexadecanoyl, iso-C17) in the cytosol. isoheptadecanoyl-phosphatidylserine decarboxylase (EC 4.1.1.65), encoded by HMPREF1319_RS01905 or WP_002672133.1. MetaNetX MNXR28689.
- Glycerol 3-phosphate + fa11coa, Iso-C17:0 CoA Isoheptadecanoyl-CoA => 1-isoheptadecanoyl-sn-glycerol 3-phosphate (15-methyl-hexadecanoyl, iso-C17) + CoA in the cytosol. isoheptadecanoyl-glycerol-3-phosphate O-acyltransferase (EC 2.3.1.15), no gene assigned. MetaNetX MNXR28662.
- 1-isohexadecanoyl-sn-glycerol 3-phosphate (14-methyl-pentadecanoyl, iso-C16) + fa6coa,Iso-C16:0 CoA Isohexadecanoyl-CoA => CoA + H+ + 1,2-diisohexadecanoyl-sn-glycerol 3-phosphate (14-methyl-pentadecanoyl, iso-C16) in the cytosol. isohexadecanoyl-1-acylglycerol-3-phosphate O-acyltransferase (EC 2.3.1.51), encoded by WP_002673615.1 or HMPREF1319_RS09070. MetaNetX MNXR28676.
- CTP + H+ + 1,2-diisohexadecanoyl-sn-glycerol 3-phosphate (14-methyl-pentadecanoyl, iso-C16) => CDP-1,2-diisohexadecanoylglycerol (14-methyl-pentadecanoyl, iso-C16) + Diphosphate in the cytosol. isohexadecanoyl-phosphatidate cytidylyltransferase (EC 2.7.7.41), encoded by WP_002671016.1 or HMPREF1319_RS10935 or WP_002671207.1 or HMPREF1319_RS09790. MetaNetX MNXR80506.
- CDP-1,2-diisohexadecanoylglycerol (14-methyl-pentadecanoyl, iso-C16) + Glycerol 3-phosphate => CMP + H+ + Phosphatidylglycerophosphate (14-methylpentadecanoyl, iso-C16) in the cytosol. isohexadecanoyl-CDPdiacylglycerolsn-glycerol-3-phosphate 3-phosphatidyltransferase (EC 2.7.8.5), encoded by HMPREF1319_RS10940. MetaNetX MNXR28721.
- CDP-1,2-diisohexadecanoylglycerol (14-methyl-pentadecanoyl, iso-C16) + L-serine => CMP + H+ + Phosphatidylserine (14-methyl-pentadecanoyl, iso-C16) in the cytosol. isohexadecanoyl-CDPdiacylglycerol-serine O-phosphatidyltransferase (EC 2.7.8.8), encoded by HMPREF1319_RS07315. MetaNetX MNXR28688.
- H+ + Phosphatidylserine (14-methyl-pentadecanoyl, iso-C16) => CO2 + Phosphatidylethanolamine (14-methyl-pentadecanoyl, iso-C16) in the cytosol. isohexadecanoyl-phosphatidylserine decarboxylase (EC 4.1.1.65), encoded by HMPREF1319_RS01905 or WP_002672133.1. MetaNetX MNXR28694.
- 1-anteisopentadecanoyl-sn-glycerol 3-phosphate (12-methyl-tetradecanoyl, anteiso-C15) + fa4coa,Anteiso-C15:0 CoA Anteisopentadecanoyl-CoA => CoA + H+ + 1,2-dianteisopentadecanoyl-sn-glycerol 3-phosphate (12-methyl-tetradecanoyl, anteiso-C15) in the cytosol. anteisopentadecanoyl-1-acylglycerol-3-phosphate O-acyltransferase (EC 2.3.1.51), encoded by HMPREF1319_RS09070 or WP_002673615.1. MetaNetX MNXR28675.
- CTP + H+ + 1,2-dianteisopentadecanoyl-sn-glycerol 3-phosphate (12-methyl-tetradecanoyl, anteiso-C15) => CDP-1,2-dianteisopentadecanoylglycerol (12-methyl-tetradecanoyl, anteiso-C15) + Diphosphate in the cytosol. anteisopentadecanoyl-phosphatidate cytidylyltransferase (EC 2.7.7.41), encoded by WP_002671016.1 or WP_002671207.1 or HMPREF1319_RS10935 or HMPREF1319_RS09790. MetaNetX MNXR80505.
- CDP-1,2-dianteisopentadecanoylglycerol (12-methyl-tetradecanoyl, anteiso-C15) + Glycerol 3-phosphate => CMP + H+ + Phosphatidylglycerophosphate (12-methyl-tetradecanoyl, anteiso-C15) in the cytosol. anteisopentadecanoyl-CDPdiacylglycerolsn-glycerol-3-phosphate 3-phosphatidyltransferase (EC 2.7.8.5), encoded by HMPREF1319_RS10940. MetaNetX MNXR28720.
- CDP-1,2-dianteisopentadecanoylglycerol (12-methyl-tetradecanoyl, anteiso-C15) + L-serine => CMP + H+ + Phosphatidylserine (12-methyl-tetradecanoyl, anteiso-C15) in the cytosol. anteisopentadecanoyl-CDPdiacylglycerol-serine O-phosphatidyltransferase (EC 2.7.8.8), encoded by HMPREF1319_RS07315. MetaNetX MNXR28687.
- H+ + Phosphatidylserine (12-methyl-tetradecanoyl, anteiso-C15) => CO2 + Phosphatidylethanolamine (12-methyl-tetradecanoyl, anteiso-C15) in the cytosol. anteisopentadecanoyl-phosphatidylserine decarboxylase (EC 4.1.1.65), encoded by WP_002672133.1 or HMPREF1319_RS01905. MetaNetX MNXR28693.
- 1-anteisoheptadecanoyl-sn-glycerol 3-phosphate (14-methyl-hexadecanoyl, anteiso-C17) + fa12coa,Anteiso-C17:0 CoA Anteisoheptadecanoyl-CoA => CoA + 1,2-dianteisoheptadecanoyl-sn-glycerol 3-phosphate (14-methyl-hexadecanoyl, anteiso-C17) in the cytosol. anteisoheptadecanoyl-1-acylglycerol-3-phosphate O-acyltransferase (EC 2.3.1.51), encoded by HMPREF1319_RS09070 or WP_002673615.1. MetaNetX MNXR28671.
- CTP + H+ + 1,2-dianteisoheptadecanoyl-sn-glycerol 3-phosphate (14-methyl-hexadecanoyl, anteiso-C17) => CDP-1,2-dianteisoheptadecanoylglycerol (14-methyl-hexadecanoyl, anteiso-C17) + Diphosphate in the cytosol. anteisoheptadecanoyl-phosphatidate cytidylyltransferase (EC 2.7.7.41), encoded by WP_002671016.1 or HMPREF1319_RS10935 or WP_002671207.1 or HMPREF1319_RS09790. MetaNetX MNXR80502.
- CDP-1,2-dianteisoheptadecanoylglycerol (14-methyl-hexadecanoyl, anteiso-C17) + Glycerol 3-phosphate => CMP + H+ + Phosphatidylglycerophosphate (14-methyl-hexadecanoyl, anteiso-C17) in the cytosol. anteisoheptadecanoyl-CDPdiacylglycerolsn-glycerol-3-phosphate 3-phosphatidyltransferase (EC 2.7.8.5), encoded by HMPREF1319_RS10940. MetaNetX MNXR28717.
- H2O + Phosphatidylglycerophosphate (14-methyl-hexadecanoyl, anteiso-C17) => Phosphatidylglycerol (14-methyl-hexadecanoyl, anteiso-C17) + phosphate in the cytosol. anteisoheptadecanoyl-Phosphatidylglycerophosphate phosphohydrolase (EC 3.1.3.27), no gene assigned. MetaNetX MNXR28723.
- CDP-1,2-dianteisoheptadecanoylglycerol (14-methyl-hexadecanoyl, anteiso-C17) + L-serine => CMP + H+ + Phosphatidylserine (14-methyl-hexadecanoyl, anteiso-C17) in the cytosol. anteisoheptadecanoyl-CDPdiacylglycerol-serine O-phosphatidyltransferase (EC 2.7.8.8), encoded by HMPREF1319_RS07315. MetaNetX MNXR28684.
- H+ + Phosphatidylserine (14-methyl-hexadecanoyl, anteiso-C17) => CO2 + Phosphatidylethanolamine (14-methyl-hexadecanoyl, anteiso-C17) in the cytosol. anteisoheptadecanoyl-phosphatidylserine decarboxylase (EC 4.1.1.65), encoded by WP_002672133.1 or HMPREF1319_RS01905. MetaNetX MNXR28690.
- fa12coa,Anteiso-C17:0 CoA Anteisoheptadecanoyl-CoA + Glycerol 3-phosphate => 1-anteisoheptadecanoyl-sn-glycerol 3-phosphate (14-methyl-hexadecanoyl, anteiso-C17) + CoA in the cytosol. anteisoheptadecanoyl-glycerol-3-phosphate O-acyltransferase (EC 2.3.1.15), no gene assigned. MetaNetX MNXR28663.
- CTP + H+ + 1,2-didodecanoyl-sn-glycerol 3-phosphate => CDP-1,2-didodecanoylglycerol + Diphosphate in the cytosol. CDP-diacylglycerol synthetase (n-C12:0) (EC 2.7.7.41), encoded by HMPREF1319_RS09790 or WP_002671016.1 or WP_002671207.1 or HMPREF1319_RS10935. MetaNetX MNXR68647.
- CDP-1,2-didodecanoylglycerol + Glycerol 3-phosphate => CMP + H+ + Phosphatidylglycerophosphate (didodecanoyl, n-C12:0) in the cytosol. Phosphatidylglycerol synthase (n-C12:0) (EC 2.7.8.5), encoded by HMPREF1319_RS10940. MetaNetX MNXR69692.
- CDP-1,2-didodecanoylglycerol + L-serine => CMP + H+ + phosphatidylserine (didodecanoyl, n-C12:0) in the cytosol. Phosphatidylserine syntase (n-C12:0) (EC 2.7.8.8), encoded by HMPREF1319_RS07315. MetaNetX MNXR69812.
- H+ + phosphatidylserine (didodecanoyl, n-C12:0) => CO2 + phosphatidylethanolamine (didodecanoyl, n-C12:0) in the cytosol. Phosphatidylserine decarboxylase (n-C12:0) (EC 4.1.1.65), encoded by HMPREF1319_RS01905 or WP_002672133.1. MetaNetX MNXR84034.
- 1-tetradecanoyl-sn-glycerol 3-phosphate + Myristoyl-ACP (n-C14:0ACP) => acyl carrier protein + 1,2-ditetradecanoyl-sn-glycerol 3-phosphate in the cytosol. 1-tetradecanoyl-sn-glycerol 3-phosphate O-acyltransferase (n-C14:0) (EC 2.3.1.51), encoded by WP_002673615.1 or HMPREF1319_RS09070. MetaNetX MNXR81582.
- 1-tetradec-7-enoyl-sn-glycerol 3-phosphate + cis-tetradec-7-enoyl-[acyl-carrier protein] (n-C14:1) => acyl carrier protein + 1,2-ditetradec-7-enoyl-sn-glycerol 3-phosphate in the cytosol. 1-tetradec-7-enoyl-sn-glycerol 3-phosphate O-acyltransferase (n-C14:1) (EC 2.3.1.51), encoded by WP_002673615.1 or HMPREF1319_RS09070. MetaNetX MNXR68313.
- CTP + H+ + 1,2-ditetradec-7-enoyl-sn-glycerol 3-phosphate => CDP-1,2-ditetradec-7-enoylglycerol + Diphosphate in the cytosol. CDP-diacylglycerol synthetase (n-C14:1) (EC 2.7.7.41), encoded by WP_002671207.1 or WP_002671016.1 or HMPREF1319_RS10935 or HMPREF1319_RS09790. MetaNetX MNXR68649.
- CDP-1,2-ditetradec-7-enoylglycerol + Glycerol 3-phosphate => CMP + H+ + Phosphatidylglycerophosphate (ditetradec-7-enoyl, n-C14:1) in the cytosol. Phosphatidylglycerol synthase (n-C14:1) (EC 2.7.8.5), encoded by HMPREF1319_RS10940. MetaNetX MNXR69694.

Subsystem: Glycerophospholipid metabolism